CRISPR-Cas system in Aeoliella mucimassa Pan181

Genome GCF_007748035.1 (Planctomycetota); 9 of 46 orthologous groups present.

- Cas3, CRISPR-Cas type I system-associated endonuclease/helicase Cas3 (COG1203): Pan181_RS15445 (WP_145247882.1, 742 aa)
- Cas2, CRISPR/Cas system-associated endoribonuclease Cas2 (COG1343): Pan181_RS15475 (WP_145247895.1, 96 aa)
- Cas4, CRISPR/Cas system-associated exonuclease Cas4, RecB family (COG1468): Pan181_RS15465 (WP_145247891.1, 236 aa)
- Cas1, CRISPR-Cas system-associated integrase Cas1 (COG1518): Pan181_RS14125 (WP_145247434.1, 306 aa), Pan181_RS15470 (WP_145247893.1, 343 aa)
- Cas5, CRISPR/Cas system-associated protein Cas5, RAMP superfamily (COG1688): Pan181_RS15450 (WP_145247884.1, 240 aa)
- Csa3, CRISPR-associated protein Csa3, CARF domain (COG3415): Pan181_RS00430 (WP_145244956.1, 154 aa), Pan181_RS06795 (WP_145246110.1, 148 aa), Pan181_RS06975 (WP_145246142.1, 362 aa), Pan181_RS20400 (WP_145249563.1, 154 aa)
- Cas9, CRISPR-Cas system type-II protein Cas9 (COG3513): Pan181_RS14120 (WP_145247432.1, 1067 aa)
- Cas7, CRISPR-Cas system type I effector complex subunit Cas7,  RAMP superfamily (COG3649): Pan181_RS15460 (WP_145247889.1, 293 aa)
- Cas8c, CRISPR-Cas system type I-C effector complex large subunit Cas8c (COG5941): Pan181_RS15455 (WP_145247887.1, 577 aa)
Not found in this genome: Csm5 (COG1332), Cmr4 (COG1336), Csm3 (COG1337), Cas10 (COG1353), Cmr1 (COG1367), Csm2 (COG1421), Csx1 (COG1517), Csm4 (COG1567), Cas6 (COG1583), Cmr6 (COG1604), Cmr3 (COG1769), Cas7 (COG1857), Cas3 (COG2254), Cmr5 (COG3337), Csm6 (COG4006), Cas4 (COG4343), Cas6a (COG5551), Cas10d (COG5930), Cas12a (COG5931), Cas3f (COG5932), Cas5f (COG5933), Cas6e (COG5934), Cas6f (COG5935), Cas7f (COG5936), Cas8a4 (COG5937), Cas8b1 (COG5938), Cas8b2 (COG5939), Cas8b3 (COG5940), Cas8e (COG5942), Cas8f (COG5943), Cas8g1 (COG5944), Csb1gr7 (COG5945), Csb5gr5 (COG5946), Csc1gr5 (COG5947), Csc2gr7 (COG5948), Cse2gr11 (COG5949), Csx10gr5 (COG5950)
